AMP biosynthesis via salvage pathway in Clostridium fermenticellae

Class: Purine metabolism. Proteins placed by automatic annotation (unreviewed entries).

Sub-pathway: AMP from ADP
Step 1 of 1: adenylate kinase (EC 2.7.4.3). Genes: adk (D4Z93_01415, A0A386H0R4)
  AMP + ATP = 2 ADP [RHEA:12973]

Sub-pathway: AMP from adenine
Step 1 of 1: adenine phosphoribosyltransferase (EC 2.4.2.7). Genes: apt (D4Z93_04705, A0A386H2T3)
  AMP + diphosphate = 5-phospho-alpha-D-ribose 1-diphosphate + adenine [RHEA:16609]
